(R)-pantothenate biosynthesis in Croceibacterium salegens

Class: Cofactor biosynthesis. Proteins placed by automatic annotation (unreviewed entries).

Sub-pathway: (R)-pantoate from 3-methyl-2-oxobutanoate
Step 1 of 2: 3-methyl-2-oxobutanoate hydroxymethyltransferase (EC 2.1.2.11). Genes: panB (GRI89_04150, A0A6I4SWK7)
  (6R)-5,10-methylene-5,6,7,8-tetrahydrofolate + 3-methyl-2-oxobutanoate + H2O = 2-dehydropantoate + (6S)-5,6,7,8-tetrahydrofolate [RHEA:11824]
Step 2 of 2: 2-dehydropantoate 2-reductase (EC 1.1.1.169). Genes: GRI89_01825 (A0A6I4SR03)
  (R)-pantoate + NADP(+) = 2-dehydropantoate + NADPH + H(+) [RHEA:16233]

Sub-pathway: (R)-pantothenate from (R)-pantoate and beta-alanine
Step 1 of 1: pantoate--beta-alanine ligase (AMP-forming) (EC 6.3.2.1). Genes: panC (GRI89_12440, A0A6I4SZ88)
  (R)-pantoate + beta-alanine + ATP = (R)-pantothenate + AMP + diphosphate + H(+) [RHEA:10912]
